Organism: Solanum lycopersicum

Receptors in cell-cell communication lists:
1. K4B3K8: listed by PlantPhoneDB; from orthologs
2. K4B7X9: listed by PlantPhoneDB; from orthologs
3. K4BL73: listed by PlantPhoneDB; from orthologs
4. K4CXL8: listed by PlantPhoneDB; from orthologs
5. K4D103: listed by PlantPhoneDB; from orthologs
6. K4DAZ7: listed by PlantPhoneDB; from orthologs
7. MRLK1: listed by PlantPhoneDB; from orthologs
8. MRLK3: listed by PlantPhoneDB; from orthologs

Ligand: MRLK4